Organism: Lotus japonicus
Source: MapMan bin assignment (MapMan store resource 543)

A-class (19):
lotjagi1g1v0085700, lotjagi1g1v0554600, lotjagi1g1v0593900, lotjagi1g1v0601500, lotjagi1g1v0795000, lotjagi2g1v0198100, lotjagi3g1v0041000, lotjagi3g1v0058800, lotjagi3g1v0238600, lotjagi3g1v0244700, lotjagi3g1v0253300, lotjagi3g1v0399700, lotjagi3g1v0448500, lotjagi3g1v0491100, lotjagi4g1v0064400, lotjagi5g1v0144200, lotjagi5g1v0202700, lotjagi6g1v0065900, lotjagi6g1v0365500

B-class (1):
lotjagi6g1v0280400

C-class (4):
lotjagi4g1v0409800, lotjagi5g1v0084800, lotjagi5g1v0254400, lotjagi1g1v0166100

D-class (4):
lotjagi1g1v0495000, lotjagi3g1v0067800, lotjagi4g1v0197400, lotjagi6g1v0365400

E-class (5):
lotjagi5g1v0069500, lotjagi3g1v0280900, lotjagi5g1v0356000, lotjagi2g1v0370100, lotjagi1g1v0698200

F-class (5):
lotjagi1g1v0100700, lotjagi3g1v0016700, lotjagi4g1v0449800, lotjagi5g1v0271000, lotjagi6g1v0050800

G-class (5):
lotjagi2g1v0118000 lotjagi3g1v0366600 lotjagi3g1v0507500 lotjagi4g1v0404000_lc lotjagi5g1v0285200

H-class (2):
lotjagi4g1v0397000, lotjagi4g1v0191200

MapMan bin: Vesicle trafficking > multi-pathway trafficking regulation > vesicle tethering > RAB-GTPase activities
Identifier: 22.5.2.1
Parent bin: Vesicle trafficking > multi-pathway trafficking regulation > vesicle tethering
Child terms with annotated genes: Vesicle trafficking > multi-pathway trafficking regulation > vesicle tethering > RAB-GTPase activities > A-class RAB GTPase (19); Vesicle trafficking > multi-pathway trafficking regulation > vesicle tethering > RAB-GTPase activities > B-class RAB GTPase (1); Vesicle trafficking > multi-pathway trafficking regulation > vesicle tethering > RAB-GTPase activities > C-class RAB GTPase (4); Vesicle trafficking > multi-pathway trafficking regulation > vesicle tethering > RAB-GTPase activities > D-class RAB GTPase (4); Vesicle trafficking > multi-pathway trafficking regulation > vesicle tethering > RAB-GTPase activities > E-class RAB GTPase (5); Vesicle trafficking > multi-pathway trafficking regulation > vesicle tethering > RAB-GTPase activities > F-class RAB GTPase (5); Vesicle trafficking > multi-pathway trafficking regulation > vesicle tethering > RAB-GTPase activities > G-class RAB GTPase (5); Vesicle trafficking > multi-pathway trafficking regulation > vesicle tethering > RAB-GTPase activities > H-class RAB GTPase (2)
